A KEGG organism pathway
Organism: Dermacoccus sp. PAMC28757 (Prokaryotes > Bacteria > Actinomycetota > Dermacoccus)
Projected from a reference pathway through KEGG orthologs, so not all of it need apply to this organism.

## Reaction sequence 1 (genes listed for only part of it)
1. L-Glutamate => 4-Aminobutanoate. Reaction R00261. No gene is listed for this step.
2. 4-Aminobutanoate <=> Succinate semialdehyde. 4-Aminobutanoate + 2-Oxoglutarate <=> Succinate semialdehyde + L-Glutamate (R01648, EC 2.6.1.19). Catalysed by 4-aminobutyrate aminotransferase / (S)-3-amino-2-methylpropionate transaminase / 5-aminovalerate transaminase: gabT (H7F30_05020).
3. Succinate semialdehyde => Succinate. Succinate semialdehyde + NAD+ + H2O <=> Succinate + NADH + H+ (R00713, EC 1.2.1.16). Catalysed by succinate-semialdehyde dehydrogenase / glutarate-semialdehyde dehydrogenase: H7F30_01550, H7F30_03880, H7F30_05010, H7F30_05015, H7F30_05995, H7F30_07120. Alternatively: Succinate semialdehyde + NADP+ + H2O <=> Succinate + NADPH + H+ (R00714, EC 1.2.1.16, 1.2.1.79). Catalysed by succinate-semialdehyde dehydrogenase / glutarate-semialdehyde dehydrogenase: H7F30_01550, H7F30_03880, H7F30_05010, H7F30_05015, H7F30_05995, H7F30_07120.

## Further reactions
- Acetyl-CoA <=> Acetoacetyl-CoA. 2 Acetyl-CoA <=> CoA + Acetoacetyl-CoA (R00238, EC 2.3.1.9). Catalysed by acetyl-CoA C-acetyltransferase: H7F30_06895, H7F30_13310, H7F30_14520.
- Acetoacetate <=> Acetoacetyl-CoA. Succinyl-CoA + Acetoacetate <=> Succinate + Acetoacetyl-CoA (R00410, EC 2.8.3.5). Catalysed by 3-oxoacid CoA-transferase subunit A: H7F30_05965; 3-oxoacid CoA-transferase subunit B: H7F30_05970.
- Succinate <=> Fumarate. Quinone + Succinate <=> Hydroquinone + Fumarate (R02164, EC 1.3.5.1). Catalysed by succinate dehydrogenase flavoprotein subunit: H7F30_07520; succinate dehydrogenase iron-sulfur subunit: H7F30_07525; succinate dehydrogenase cytochrome b subunit: H7F30_07515.
- Pyruvate => (S)-2-Acetolactate. (S)-2-Acetolactate + CO2 <=> 2 Pyruvate (R00226, EC 2.2.1.6). Catalysed by acetolactate synthase I/II/III large subunit: H7F30_05005, H7F30_13150; acetolactate synthase I/III small subunit: ilvN (H7F30_13145).
- Crotonoyl-CoA <=> (S)-3-Hydroxybutanoyl-CoA. (S)-3-Hydroxybutanoyl-CoA <=> Crotonoyl-CoA + H2O (R03026, EC 4.2.1.17). Catalysed by enoyl-CoA hydratase: H7F30_13230.
- (S)-3-Hydroxybutanoyl-CoA <=> Acetoacetyl-CoA. (S)-3-Hydroxybutanoyl-CoA + NADP+ <=> Acetoacetyl-CoA + NADPH + H+ (R01976, EC 1.1.1.157). Catalysed by 3-hydroxybutyryl-CoA dehydrogenase: H7F30_13350.

The pathway described above: Butanoate metabolism - Dermacoccus sp. PAMC28757
KEGG pathway derm00650
Class: Metabolism > Carbohydrate metabolism
